# Enzyme classification > EC_2 transferases > EC_2.7 transferase transferring phosphorus-containing group

Organism: Anthoceros agrestis
Source: MapMan bin assignment (PLAZA 5.0)

Genes assigned to this bin (283):
AagrBONN_evm.TU.Sc2ySwM_114.26, AagrBONN_evm.TU.Sc2ySwM_114.34, AagrBONN_evm.TU.Sc2ySwM_114.5, AagrBONN_evm.TU.Sc2ySwM_117.1125, AagrBONN_evm.TU.Sc2ySwM_117.1128, AagrBONN_evm.TU.Sc2ySwM_117.1224, AagrBONN_evm.TU.Sc2ySwM_117.1248, AagrBONN_evm.TU.Sc2ySwM_117.1249, AagrBONN_evm.TU.Sc2ySwM_117.1295, AagrBONN_evm.TU.Sc2ySwM_117.1298, AagrBONN_evm.TU.Sc2ySwM_117.1328, AagrBONN_evm.TU.Sc2ySwM_117.1460, AagrBONN_evm.TU.Sc2ySwM_117.1461, AagrBONN_evm.TU.Sc2ySwM_117.1471, AagrBONN_evm.TU.Sc2ySwM_117.1474, AagrBONN_evm.TU.Sc2ySwM_117.1684, AagrBONN_evm.TU.Sc2ySwM_117.1772, AagrBONN_evm.TU.Sc2ySwM_117.1783, AagrBONN_evm.TU.Sc2ySwM_117.1866, AagrBONN_evm.TU.Sc2ySwM_117.1995, AagrBONN_evm.TU.Sc2ySwM_117.2112, AagrBONN_evm.TU.Sc2ySwM_117.2160, AagrBONN_evm.TU.Sc2ySwM_117.2188, AagrBONN_evm.TU.Sc2ySwM_117.2268, AagrBONN_evm.TU.Sc2ySwM_117.2354,
AagrBONN_evm.TU.Sc2ySwM_117.248, AagrBONN_evm.TU.Sc2ySwM_117.2494, AagrBONN_evm.TU.Sc2ySwM_117.2843, AagrBONN_evm.TU.Sc2ySwM_117.2865, AagrBONN_evm.TU.Sc2ySwM_117.2870, AagrBONN_evm.TU.Sc2ySwM_117.2871, AagrBONN_evm.TU.Sc2ySwM_117.2886, AagrBONN_evm.TU.Sc2ySwM_117.2888, AagrBONN_evm.TU.Sc2ySwM_117.2889, AagrBONN_evm.TU.Sc2ySwM_117.2890, AagrBONN_evm.TU.Sc2ySwM_117.2917, AagrBONN_evm.TU.Sc2ySwM_117.2955, AagrBONN_evm.TU.Sc2ySwM_117.2956, AagrBONN_evm.TU.Sc2ySwM_117.2960, AagrBONN_evm.TU.Sc2ySwM_117.2962, AagrBONN_evm.TU.Sc2ySwM_117.2969, AagrBONN_evm.TU.Sc2ySwM_117.2976, AagrBONN_evm.TU.Sc2ySwM_117.3115, AagrBONN_evm.TU.Sc2ySwM_117.3177, AagrBONN_evm.TU.Sc2ySwM_117.331, AagrBONN_evm.TU.Sc2ySwM_117.3520, AagrBONN_evm.TU.Sc2ySwM_117.3610, AagrBONN_evm.TU.Sc2ySwM_117.3757, AagrBONN_evm.TU.Sc2ySwM_117.3881, AagrBONN_evm.TU.Sc2ySwM_117.3973,
AagrBONN_evm.TU.Sc2ySwM_117.4001, AagrBONN_evm.TU.Sc2ySwM_117.4024, AagrBONN_evm.TU.Sc2ySwM_117.4127, AagrBONN_evm.TU.Sc2ySwM_117.4202, AagrBONN_evm.TU.Sc2ySwM_117.4203, AagrBONN_evm.TU.Sc2ySwM_117.598, AagrBONN_evm.TU.Sc2ySwM_117.695, AagrBONN_evm.TU.Sc2ySwM_117.804, AagrBONN_evm.TU.Sc2ySwM_187.1, AagrBONN_evm.TU.Sc2ySwM_228.1054, AagrBONN_evm.TU.Sc2ySwM_228.1055, AagrBONN_evm.TU.Sc2ySwM_228.1061, AagrBONN_evm.TU.Sc2ySwM_228.1551, AagrBONN_evm.TU.Sc2ySwM_228.1605, AagrBONN_evm.TU.Sc2ySwM_228.1681, AagrBONN_evm.TU.Sc2ySwM_228.1682, AagrBONN_evm.TU.Sc2ySwM_228.1785, AagrBONN_evm.TU.Sc2ySwM_228.2223, AagrBONN_evm.TU.Sc2ySwM_228.229, AagrBONN_evm.TU.Sc2ySwM_228.2338, AagrBONN_evm.TU.Sc2ySwM_228.2339, AagrBONN_evm.TU.Sc2ySwM_228.268, AagrBONN_evm.TU.Sc2ySwM_228.2721, AagrBONN_evm.TU.Sc2ySwM_228.3009, AagrBONN_evm.TU.Sc2ySwM_228.3141,
AagrBONN_evm.TU.Sc2ySwM_228.3306, AagrBONN_evm.TU.Sc2ySwM_228.3503, AagrBONN_evm.TU.Sc2ySwM_228.3622, AagrBONN_evm.TU.Sc2ySwM_228.3624, AagrBONN_evm.TU.Sc2ySwM_228.3735, AagrBONN_evm.TU.Sc2ySwM_228.3847, AagrBONN_evm.TU.Sc2ySwM_228.3865, AagrBONN_evm.TU.Sc2ySwM_228.399, AagrBONN_evm.TU.Sc2ySwM_228.4106, AagrBONN_evm.TU.Sc2ySwM_228.4226, AagrBONN_evm.TU.Sc2ySwM_228.4532, AagrBONN_evm.TU.Sc2ySwM_228.4621, AagrBONN_evm.TU.Sc2ySwM_228.4765, AagrBONN_evm.TU.Sc2ySwM_228.49, AagrBONN_evm.TU.Sc2ySwM_228.4971, AagrBONN_evm.TU.Sc2ySwM_228.5021, AagrBONN_evm.TU.Sc2ySwM_228.5030, AagrBONN_evm.TU.Sc2ySwM_228.5031, AagrBONN_evm.TU.Sc2ySwM_228.5039, AagrBONN_evm.TU.Sc2ySwM_228.5040, AagrBONN_evm.TU.Sc2ySwM_228.5118, AagrBONN_evm.TU.Sc2ySwM_228.5156, AagrBONN_evm.TU.Sc2ySwM_228.5556, AagrBONN_evm.TU.Sc2ySwM_228.5601, AagrBONN_evm.TU.Sc2ySwM_228.5604,
AagrBONN_evm.TU.Sc2ySwM_228.561, AagrBONN_evm.TU.Sc2ySwM_228.582, AagrBONN_evm.TU.Sc2ySwM_228.5847, AagrBONN_evm.TU.Sc2ySwM_228.5852, AagrBONN_evm.TU.Sc2ySwM_228.5914, AagrBONN_evm.TU.Sc2ySwM_228.603, AagrBONN_evm.TU.Sc2ySwM_228.824, AagrBONN_evm.TU.Sc2ySwM_295.10, AagrBONN_evm.TU.Sc2ySwM_334.1, AagrBONN_evm.TU.Sc2ySwM_340.1909, AagrBONN_evm.TU.Sc2ySwM_340.1910, AagrBONN_evm.TU.Sc2ySwM_340.2018, AagrBONN_evm.TU.Sc2ySwM_340.2077, AagrBONN_evm.TU.Sc2ySwM_340.255, AagrBONN_evm.TU.Sc2ySwM_340.259, AagrBONN_evm.TU.Sc2ySwM_340.283, AagrBONN_evm.TU.Sc2ySwM_340.289, AagrBONN_evm.TU.Sc2ySwM_340.516, AagrBONN_evm.TU.Sc2ySwM_340.517, AagrBONN_evm.TU.Sc2ySwM_340.549, AagrBONN_evm.TU.Sc2ySwM_340.599, AagrBONN_evm.TU.Sc2ySwM_340.667, AagrBONN_evm.TU.Sc2ySwM_340.671, AagrBONN_evm.TU.Sc2ySwM_340.673, AagrBONN_evm.TU.Sc2ySwM_340.710,
AagrBONN_evm.TU.Sc2ySwM_340.793, AagrBONN_evm.TU.Sc2ySwM_340.795, AagrBONN_evm.TU.Sc2ySwM_340.882, AagrBONN_evm.TU.Sc2ySwM_344.101, AagrBONN_evm.TU.Sc2ySwM_344.1026, AagrBONN_evm.TU.Sc2ySwM_344.1033, AagrBONN_evm.TU.Sc2ySwM_344.1144, AagrBONN_evm.TU.Sc2ySwM_344.1206, AagrBONN_evm.TU.Sc2ySwM_344.123, AagrBONN_evm.TU.Sc2ySwM_344.1232, AagrBONN_evm.TU.Sc2ySwM_344.1243, AagrBONN_evm.TU.Sc2ySwM_344.1398, AagrBONN_evm.TU.Sc2ySwM_344.1406, AagrBONN_evm.TU.Sc2ySwM_344.1564, AagrBONN_evm.TU.Sc2ySwM_344.1671, AagrBONN_evm.TU.Sc2ySwM_344.1674, AagrBONN_evm.TU.Sc2ySwM_344.1809, AagrBONN_evm.TU.Sc2ySwM_344.1854, AagrBONN_evm.TU.Sc2ySwM_344.1878, AagrBONN_evm.TU.Sc2ySwM_344.1881, AagrBONN_evm.TU.Sc2ySwM_344.202, AagrBONN_evm.TU.Sc2ySwM_344.2140, AagrBONN_evm.TU.Sc2ySwM_344.2153, AagrBONN_evm.TU.Sc2ySwM_344.2174, AagrBONN_evm.TU.Sc2ySwM_344.2175,
AagrBONN_evm.TU.Sc2ySwM_344.2207, AagrBONN_evm.TU.Sc2ySwM_344.2292, AagrBONN_evm.TU.Sc2ySwM_344.2334, AagrBONN_evm.TU.Sc2ySwM_344.2335, AagrBONN_evm.TU.Sc2ySwM_344.2480, AagrBONN_evm.TU.Sc2ySwM_344.2656, AagrBONN_evm.TU.Sc2ySwM_344.2839, AagrBONN_evm.TU.Sc2ySwM_344.2859, AagrBONN_evm.TU.Sc2ySwM_344.2903, AagrBONN_evm.TU.Sc2ySwM_344.3016, AagrBONN_evm.TU.Sc2ySwM_344.330, AagrBONN_evm.TU.Sc2ySwM_344.3304, AagrBONN_evm.TU.Sc2ySwM_344.3520, AagrBONN_evm.TU.Sc2ySwM_344.3715, AagrBONN_evm.TU.Sc2ySwM_344.383, AagrBONN_evm.TU.Sc2ySwM_344.388, AagrBONN_evm.TU.Sc2ySwM_344.3898, AagrBONN_evm.TU.Sc2ySwM_344.391, AagrBONN_evm.TU.Sc2ySwM_344.396, AagrBONN_evm.TU.Sc2ySwM_344.398, AagrBONN_evm.TU.Sc2ySwM_344.402, AagrBONN_evm.TU.Sc2ySwM_344.4042, AagrBONN_evm.TU.Sc2ySwM_344.4044, AagrBONN_evm.TU.Sc2ySwM_344.405, AagrBONN_evm.TU.Sc2ySwM_344.411,
AagrBONN_evm.TU.Sc2ySwM_344.412, AagrBONN_evm.TU.Sc2ySwM_344.4324, AagrBONN_evm.TU.Sc2ySwM_344.4447, AagrBONN_evm.TU.Sc2ySwM_344.4542, AagrBONN_evm.TU.Sc2ySwM_344.4600, AagrBONN_evm.TU.Sc2ySwM_344.4638, AagrBONN_evm.TU.Sc2ySwM_344.4640, AagrBONN_evm.TU.Sc2ySwM_344.4645, AagrBONN_evm.TU.Sc2ySwM_344.4652, AagrBONN_evm.TU.Sc2ySwM_344.4654, AagrBONN_evm.TU.Sc2ySwM_344.4655, AagrBONN_evm.TU.Sc2ySwM_344.4658, AagrBONN_evm.TU.Sc2ySwM_344.4671, AagrBONN_evm.TU.Sc2ySwM_344.4842, AagrBONN_evm.TU.Sc2ySwM_344.4961, AagrBONN_evm.TU.Sc2ySwM_344.5066, AagrBONN_evm.TU.Sc2ySwM_344.5205, AagrBONN_evm.TU.Sc2ySwM_344.5395, AagrBONN_evm.TU.Sc2ySwM_344.5448, AagrBONN_evm.TU.Sc2ySwM_344.5507, AagrBONN_evm.TU.Sc2ySwM_344.5613, AagrBONN_evm.TU.Sc2ySwM_344.5615, AagrBONN_evm.TU.Sc2ySwM_344.669, AagrBONN_evm.TU.Sc2ySwM_344.827, AagrBONN_evm.TU.Sc2ySwM_344.965,
AagrBONN_evm.TU.Sc2ySwM_362.10, AagrBONN_evm.TU.Sc2ySwM_362.1073, AagrBONN_evm.TU.Sc2ySwM_362.11, AagrBONN_evm.TU.Sc2ySwM_362.12, AagrBONN_evm.TU.Sc2ySwM_362.1225, AagrBONN_evm.TU.Sc2ySwM_362.1235, AagrBONN_evm.TU.Sc2ySwM_362.130, AagrBONN_evm.TU.Sc2ySwM_362.1375, AagrBONN_evm.TU.Sc2ySwM_362.1389, AagrBONN_evm.TU.Sc2ySwM_362.1504, AagrBONN_evm.TU.Sc2ySwM_362.1590, AagrBONN_evm.TU.Sc2ySwM_362.1666, AagrBONN_evm.TU.Sc2ySwM_362.177, AagrBONN_evm.TU.Sc2ySwM_362.1820, AagrBONN_evm.TU.Sc2ySwM_362.1922, AagrBONN_evm.TU.Sc2ySwM_362.1985, AagrBONN_evm.TU.Sc2ySwM_362.223, AagrBONN_evm.TU.Sc2ySwM_362.2596, AagrBONN_evm.TU.Sc2ySwM_362.2628, AagrBONN_evm.TU.Sc2ySwM_362.2629, AagrBONN_evm.TU.Sc2ySwM_362.2851, AagrBONN_evm.TU.Sc2ySwM_362.2927, AagrBONN_evm.TU.Sc2ySwM_362.316, AagrBONN_evm.TU.Sc2ySwM_362.337, AagrBONN_evm.TU.Sc2ySwM_362.440,
AagrBONN_evm.TU.Sc2ySwM_362.546, AagrBONN_evm.TU.Sc2ySwM_362.548, AagrBONN_evm.TU.Sc2ySwM_362.550, AagrBONN_evm.TU.Sc2ySwM_362.806, AagrBONN_evm.TU.Sc2ySwM_362.815, AagrBONN_evm.TU.Sc2ySwM_362.819, AagrBONN_evm.TU.Sc2ySwM_362.901, AagrBONN_evm.TU.Sc2ySwM_362.973, AagrBONN_evm.TU.Sc2ySwM_362.977, AagrBONN_evm.TU.Sc2ySwM_362.981, AagrBONN_evm.TU.Sc2ySwM_365.15, AagrBONN_evm.TU.Sc2ySwM_365.7, AagrBONN_evm.TU.Sc2ySwM_368.1135, AagrBONN_evm.TU.Sc2ySwM_368.1138, AagrBONN_evm.TU.Sc2ySwM_368.1181, AagrBONN_evm.TU.Sc2ySwM_368.1197, AagrBONN_evm.TU.Sc2ySwM_368.1244, AagrBONN_evm.TU.Sc2ySwM_368.1285, AagrBONN_evm.TU.Sc2ySwM_368.1368, AagrBONN_evm.TU.Sc2ySwM_368.1369, AagrBONN_evm.TU.Sc2ySwM_368.1395, AagrBONN_evm.TU.Sc2ySwM_368.1748, AagrBONN_evm.TU.Sc2ySwM_368.1749, AagrBONN_evm.TU.Sc2ySwM_368.1758, AagrBONN_evm.TU.Sc2ySwM_368.1826,
AagrBONN_evm.TU.Sc2ySwM_368.196, AagrBONN_evm.TU.Sc2ySwM_368.1997, AagrBONN_evm.TU.Sc2ySwM_368.2009, AagrBONN_evm.TU.Sc2ySwM_368.2053, AagrBONN_evm.TU.Sc2ySwM_368.2222, AagrBONN_evm.TU.Sc2ySwM_368.2375, AagrBONN_evm.TU.Sc2ySwM_368.243, AagrBONN_evm.TU.Sc2ySwM_368.2507, AagrBONN_evm.TU.Sc2ySwM_368.2536, AagrBONN_evm.TU.Sc2ySwM_368.2562, AagrBONN_evm.TU.Sc2ySwM_368.2620, AagrBONN_evm.TU.Sc2ySwM_368.3190, AagrBONN_evm.TU.Sc2ySwM_368.3292, AagrBONN_evm.TU.Sc2ySwM_368.3344, AagrBONN_evm.TU.Sc2ySwM_368.3441, AagrBONN_evm.TU.Sc2ySwM_368.3445, AagrBONN_evm.TU.Sc2ySwM_368.379, AagrBONN_evm.TU.Sc2ySwM_368.460, AagrBONN_evm.TU.Sc2ySwM_368.485, AagrBONN_evm.TU.Sc2ySwM_368.517, AagrBONN_evm.TU.Sc2ySwM_368.676, AagrBONN_evm.TU.Sc2ySwM_368.881, AagrBONN_evm.TU.Sc2ySwM_368.954, AagrBONN_evm.TU.Sc2ySwM_369.113, AagrBONN_evm.TU.Sc2ySwM_369.2,
AagrBONN_evm.TU.Sc2ySwM_369.279, AagrBONN_evm.TU.Sc2ySwM_369.281, AagrBONN_evm.TU.Sc2ySwM_369.283, AagrBONN_evm.TU.Sc2ySwM_369.356, AagrBONN_evm.TU.Sc2ySwM_369.537, AagrBONN_evm.TU.Sc2ySwM_369.538, AagrBONN_evm.TU.Sc2ySwM_369.579, AagrBONN_evm.TU.Sc2ySwM_40.8

Identifier: 50.2.7
Parent bin: Enzyme classification > EC_2 transferases
